A KEGG organism pathway
Organism: Acinetobacter indicus (Prokaryotes > Bacteria > other Gammaproteobacteria > Acinetobacter)
Genes are placed on KEGG's reference pathway by orthology. The organism may not use every step.

Interactions and regulation (reference wiring, genes placed by orthology)
Key: -> activation, -| inhibition, => induced expression, =| repressed expression, --- binding, -+- dissociation, ..> indirect effect, -/- lost interaction, ... state change.
CTZ23_03155 [MMAB] -> Cob(II)alamin (binding/association)

Genes
CTZ23_03155: cob(I)yrinic acid a,c-diamide adenosyltransferase [K00798; EC 2.5.1.17]
CTZ23_04245: methionine synthase [K00548; EC 2.1.1.13]

The pathway described above: Cobalamin transport and metabolism - Acinetobacter indicus
KEGG pathway aid04980
Class: Organismal Systems > Digestive system
